# Sesquiterpenoid and triterpenoid biosynthesis - Leptospirillum sp. Group II
KEGG pathway leg00909
Organism: Leptospirillum sp. Group II (Prokaryotes > Bacteria > Nitrospirota > Leptospirillum)
Genes are placed on KEGG's reference pathway by orthology. The organism may not use every step.
Class: Metabolism > Metabolism of terpenoids and polyketides

Sesquiterpenoids (C15 terpenoids) are a group of terpenoids consisting of three isoprene units. They are derive from farnesyl diphosphate (FPP) and can be cyclized to produce various skeletal structures. Sesquiterpenoid biosynthesis begins with the loss of diphosphate from FPP under the action of sesquiterpene synthesis enzymes, generating an allylic cation that is highly susceptible to intramolecular attacks. Cyclization of the farnesyl cation may take place onto either of the remaining double bonds with the result that 6-, 10-, or 11-membered rings may be formed. Many sesquiterpenoids have been isolated from plants, fungi, marine organisms, and Streptomyces species. This map shows a few examples of acyclic and cyclic sesquiterpenoids.

Reactions:
- Squalene <=> Diploptene (R07322, EC 5.4.99.17). Catalysed by squalene-hopene/tetraprenyl-beta-curcumene cyclase: ABH19_09330.
- Squalene => Diplopterol. Squalene + H2O <=> Diplopterol (R07323, EC 4.2.1.129). Catalysed by squalene-hopene/tetraprenyl-beta-curcumene cyclase: ABH19_09330.
